Organism: Paenirhodobacter hankyongi. Proteins placed by automatic annotation (unreviewed entries).

Other members. Genes: acpP (DYS74_13140, A0A421BLG5)

Pathway: KDO(2)-lipid A biosynthesis (glycolipid biosynthesis) in Paenirhodobacter hankyongi.
